Organism: Desulforamulus reducens MI-1. Proteins placed by automatic annotation (unreviewed entries).

Sub-pathway: FMN from riboflavin (ATP route)
Step 1 of 1: riboflavin kinase (EC 2.7.1.26); FAD synthase (EC 2.7.7.2). Genes: Dred_1953 (A4J5W8)
  riboflavin + ATP = FMN + ADP + H(+) [RHEA:14357]
  FMN + ATP + H(+) = FAD + diphosphate [RHEA:17237]

Pathway: FMN biosynthesis (cofactor biosynthesis) in Desulforamulus reducens MI-1.
